Butanoate metabolism in Pararhizobium antarcticum 59
Subsystem of EMBL GEMs Pararhizobium antarcticum 59, a genome-scale metabolic model of Pararhizobium antarcticum 59. It holds 4 reactions and 4 genes.
The model file names no subsystems; reactions are grouped by the subsystem or pathway that their identifiers have in BiGG, VMH, KEGG or MetaCyc, so a group may be only a fragment of its pathway.

1. R R  butanediol dehydrogenase (BTDD_RR), EC 1.1.1.4
   Nicotinamide adenine dinucleotide + R R 2 3 Butanediol <=> H+ + Nicotinamide adenine dinucleotide - reduced + R Acetoin  (cytosol)
   Genes: WP_071832841.1 or WP_071833115.1

2. Butyrate kinase (BUTKr), EC 2.7.2.7
   ATP + Butyrate (n-C4:0) => ADP + Butanoyl phosphate  (cytosol)

3. Phosphate butyryltransferase (PBUTT), EC 2.3.1.19
   Butanoyl-CoA + Phosphate <=> Coenzyme A + Butanoyl phosphate  (cytosol)
   Genes: WP_071832834.1

4. HCO3 equilibration reaction (HCO3E), EC 4.2.1.1
   CO2 + H2O <=> H+ + Bicarbonate  (cytosol)
   Genes: WP_071835257.1 (can also be spontaneous)

Genes: WP_071832841.1, WP_071833115.1, WP_071835257.1, WP_071832834.1